Osmoregulated periplasmic glucan (OPG) biosynthesis in Klebsiella pneumoniae subsp. pneumoniae MGH 78578

Class: Glycan metabolism. Proteins placed by automatic annotation (unreviewed entries).

Other members. Genes: mdoC (KPN_01062, A6T7C4), mdoG (KPN_01063, A6T7C5), ydcG (KPN_01944, A6T9V4)
